Bacterial chemotaxis - Rhizobium sophoriradicis CC511
KEGG pathway rsop02030
Organism: Rhizobium sophoriradicis CC511 (Prokaryotes > Bacteria > Alphaproteobacteria > Hyphomicrobiales)
The steps and any description are KEGG's general ones. This genome's genes are matched to them by orthology.
Only part of this genome's gene assignments is listed here.
Class: Cellular Processes > Cell motility

Genes:
motA (N2597_01445): chemotaxis protein MotA [K02556]
cheD (N2597_01395): chemotaxis protein CheD [K03411; EC 3.5.1.44]
